Organism: Aquariibacter albus. Proteins placed by automatic annotation (unreviewed entries).

Sub-pathway: 7,8-dihydroneopterin triphosphate from GTP
Step 1 of 1: GTP cyclohydrolase I (EC 3.5.4.16). Genes: H4F90_11325 (A0A839HSG9)
  GTP + H2O = 7,8-dihydroneopterin 3'-triphosphate + formate + H(+) [RHEA:17473]

Pathway: 7,8-dihydroneopterin triphosphate biosynthesis (cofactor biosynthesis) in Aquariibacter albus.
